Pathway: Biotin metabolism - Geovibrio thiophilus
KEGG pathway gtl00780
Organism: Geovibrio thiophilus (Prokaryotes > Bacteria > Deferribacterota > Geovibrio)
Projected from a reference pathway through KEGG orthologs, so not all of it need apply to this organism.
Class: Metabolism > Metabolism of cofactors and vitamins

Biotin (vitamin H or vitamin B7) is the essential cofactor of biotin-dependent carboxylases, such as pyruvate carboxylase and acetyl-CoA carboxylase. Mammals cannot synthesize biotin, while in bacteria, fungi, and plants it is synthesized from pimelate thioester through different pathways. In E. coli and many organisms, pimelate thioester is derived from malonyl-ACP. The pathway starts with the methylation to malonyl-ACP methyl ester, followed by the fatty acid chain elongation cycle to form pimeloyl-ACP methyl ester, which is then demethylated to form pimeloyl-ACP. Pimeloyl-ACP is converted to biotin through the final four steps in the biotin bicyclic ring assembly, which are conserved among biotin-producing organisms. In B. subtilis, biotin is derived from pimeloyl-ACP formed by oxidative cleavage of long-chain acyl-ACPs. Some bacteria synthesize biotin from pimeloyl-CoA derived from pimelate. Biotin is covalently attached to biotin-dependent carboxylase by biotin protein ligase, also known as holocarboxylase synthase in mammals, to form an active holocarboxylase. After degradation of the biotinylated carboxylase into biocytin, it is further degraded by biotinidase to release free biotin, which is recycled in holocarboxylase synthesis. Biotin is catabolized by beta-oxidation of the valeric acid side chain or oxidation of sulfur in the heterocyclic ring.

Biotin biosynthesis, pimeloyl-ACP/CoA => biotin (module M00123, complete in this genome)
(1) Pimeloyl-[acyl-carrier protein] => 8-Amino-7-oxononanoate. Pimeloyl-[acyl-carrier protein] + L-Alanine <=> 8-Amino-7-oxononanoate + Acyl-carrier protein + CO2 (R10124, EC 2.3.1.47). Catalysed by 8-amino-7-oxononanoate synthase: EP073_05855.
(2) New starting compound: Pimeloyl-CoA => 8-Amino-7-oxononanoate. Pimeloyl-CoA + L-Alanine <=> 8-Amino-7-oxononanoate + CoA + CO2 (R03210, EC 2.3.1.47). Catalysed by 8-amino-7-oxononanoate synthase: EP073_05855.
(3) 8-Amino-7-oxononanoate => 7,8-Diaminononanoate. S-Adenosyl-L-methionine + 8-Amino-7-oxononanoate <=> S-Adenosyl-4-methylthio-2-oxobutanoate + 7,8-Diaminononanoate (R03231, EC 2.6.1.62). Catalysed by adenosylmethionine---8-amino-7-oxononanoate aminotransferase: bioA (EP073_05860).
(4) 7,8-Diaminononanoate => Dethiobiotin. ATP + 7,8-Diaminononanoate + CO2 <=> ADP + Orthophosphate + Dethiobiotin (R03182, EC 6.3.3.3). Catalysed by dethiobiotin synthetase: bioD (EP073_05865).
(5) Dethiobiotin => Biotin. Dethiobiotin + Sulfur donor + 2 S-Adenosyl-L-methionine + 2 e- + 2 H+ <=> Biotin + 2 L-Methionine + 2 5'-Deoxyadenosine (R01078, EC 2.8.1.6). Catalysed by biotin synthase: bioB (EP073_07870).

Pimeloyl-ACP biosynthesis, BioC-BioH pathway, malonyl-ACP => pimeloyl-ACP (module M00572, partly present)
(1) Malonyl-[acyl-carrier protein] => Malonyl-[acp] methyl ester. S-Adenosyl-L-methionine + Malonyl-[acyl-carrier protein] <=> S-Adenosyl-L-homocysteine + Malonyl-[acp] methyl ester (R09543, EC 2.1.1.197). Catalysed by malonyl-CoA O-methyltransferase: EP073_05845.
(2) Malonyl-[acp] methyl ester => 3-Ketoglutaryl-[acp] methyl ester. Malonyl-[acp] methyl ester + Malonyl-[acyl-carrier protein] <=> 3-Ketoglutaryl-[acp] methyl ester + CO2 + Acyl-carrier protein (R10115, EC 2.3.1.179). Catalysed by 3-oxoacyl-[acyl-carrier-protein] synthase II: fabF (EP073_00375), fabF (EP073_07670).
(3) 3-Ketoglutaryl-[acp] methyl ester => 3-Hydroxyglutaryl-[acp] methyl ester. 3-Ketoglutaryl-[acp] methyl ester + NADPH + H+ <=> 3-Hydroxyglutaryl-[acp] methyl ester + NADP+ (R10116, EC 1.1.1.100). Catalysed by 3-oxoacyl-[acyl-carrier protein] reductase: fabG (EP073_00365).
(4) 3-Hydroxyglutaryl-[acp] methyl ester => Enoylglutaryl-[acp] methyl ester. 3-Hydroxyglutaryl-[acp] methyl ester <=> Enoylglutaryl-[acp] methyl ester + H2O (R10117, EC 4.2.1.59). Catalysed by 3-hydroxyacyl-[acyl-carrier-protein] dehydratase: fabZ (EP073_11650).
(5) Enoylglutaryl-[acp] methyl ester => Glutaryl-[acp] methyl ester. Enoylglutaryl-[acp] methyl ester + NADPH + H+ <=> Glutaryl-[acp] methyl ester + NADP+ (R10118, EC 1.3.1.10). Catalysed by enoyl-[acyl-carrier protein] reductase I: EP073_02705.
(6) Glutaryl-[acp] methyl ester => 3-Ketopimeloyl-[acp] methyl ester. Glutaryl-[acp] methyl ester + Malonyl-[acyl-carrier protein] <=> 3-Ketopimeloyl-[acp] methyl ester + CO2 + Acyl-carrier protein (R10119, EC 2.3.1.179). Catalysed by 3-oxoacyl-[acyl-carrier-protein] synthase II: fabF.
(7) 3-Ketopimeloyl-[acp] methyl ester => 3-Hydroxypimeloyl-[acp] methyl ester. 3-Ketopimeloyl-[acp] methyl ester + NADPH + H+ <=> 3-Hydroxypimeloyl-[acp] methyl ester + NADP+ (R10120, EC 1.1.1.100). Catalysed by 3-oxoacyl-[acyl-carrier protein] reductase: fabG.
(8) 3-Hydroxypimeloyl-[acp] methyl ester => Enoylpimeloyl-[acp] methyl ester. 3-Hydroxypimeloyl-[acp] methyl ester <=> Enoylpimeloyl-[acp] methyl ester + H2O (R10121, EC 4.2.1.59). Catalysed by 3-hydroxyacyl-[acyl-carrier-protein] dehydratase: fabZ.
(9) Enoylpimeloyl-[acp] methyl ester => Pimeloyl-[acyl-carrier protein] methyl ester. Enoylpimeloyl-[acp] methyl ester + NADPH + H+ <=> Pimeloyl-[acyl-carrier protein] methyl ester + NADP+ (R10122, EC 1.3.1.10). Catalysed by enoyl-[acyl-carrier protein] reductase I: EP073_02705.
(10) Pimeloyl-[acyl-carrier protein] methyl ester => Pimeloyl-[acyl-carrier protein]. Reaction R09725. No gene is listed for this step.

Further reactions
  8-Amino-7-(carboxyamino)nonanoate => Dethiobiotin. 8-Amino-7-(carboxyamino)nonanoate + ATP <=> Dethiobiotin + ADP + Orthophosphate (R12934, EC 6.3.3.3). Catalysed by dethiobiotin synthetase: bioD.
  Biotin => Biotinyl-5'-AMP. ATP + Biotin <=> Diphosphate + Biotinyl-5'-AMP (R01074, EC 6.3.4.15). Catalysed by BirA family transcriptional regulator, biotin operon repressor / biotin---[acetyl-CoA-carboxylase] ligase: EP073_06885.
  Biotinyl-5'-AMP => Holo-[carboxylase]. Biotinyl-5'-AMP + Apo-[carboxylase] <=> AMP + Holo-[carboxylase] (R05145, EC 6.3.4.15). Catalysed by BirA family transcriptional regulator, biotin operon repressor / biotin---[acetyl-CoA-carboxylase] ligase: EP073_06885.

Modules complete in this genome
  Biotin biosynthesis, pimeloyl-ACP/CoA => biotin (M00123)
